One subsystem of 9940 (GEMsforTrophicLevels), a genome-scale metabolic model of Ovis aries: 4152 reactions and 616 genes (part 12 of 20).

2138. HMR_3473
   AMP [peroxisome] + ATP [cytosol] -> AMP [cytosol] + ATP [peroxisome]
   Genes: SLC25A17
   Evidence: PMID 16756494, 9874197, 12445829, 14598172, 18406340, 9759482

2139. HMR_3947
   H2O2 [cytosol] <-> H2O2 [peroxisome]

2140. HMR_4469
   hydroxypyruvate [cytosol] <-> hydroxypyruvate [peroxisome]

2141. HMR_4890
   H2O [cytosol] <-> H2O [peroxisome]
   Evidence: PMID 3888072, 4684694

2142. HMR_4900
   O2 [cytosol] <-> O2 [peroxisome]

2143. HMR_4908
   ADP [cytosol] + ATP [peroxisome] <-> ADP [peroxisome] + ATP [cytosol]
   Genes: AK9 or NME7 or NME5 or ENSOARG00020017156 or NME6 or ENSOARG00020026049 or ENSOARG00020026191 or ENSOARG00020026194 or NME3
   Evidence: PMID 1459, 18406340, 8132483, 14598172

2144. HMR_4915
   CoA [cytosol] <-> CoA [peroxisome]
   Evidence: PMID 14598172

2145. HMR_4924
   CO2 [cytosol] <-> CO2 [peroxisome]
   Evidence: PMID 3888072, 911815

2146. HMR_4945
   formyl-CoA [cytosol] <-> formyl-CoA [peroxisome]
   Evidence: PMID 11300510, 16171773, 18288723, 3768436, 911815

2147. HMR_5344
   H+ [cytosol] + Pi [cytosol] <-> H+ [peroxisome] + Pi [peroxisome]
   Evidence: PMID 8691743

2148. HMR_5346
   PPi [cytosol] <-> PPi [peroxisome]
   Evidence: PMID 3031070, 6253473

2149. HMR_5453
   Na+ [cytosol] <-> Na+ [peroxisome]

2150. HMR_6937
   spermidine [cytosol] <-> spermidine [peroxisome]

2151. HMR_7590
   acylglycerone-phosphate [cytosol] <-> acylglycerone-phosphate [peroxisome]

2152. HMR_7596
   alkyl-glycerone-3-phosphate [cytosol] <-> alkyl-glycerone-3-phosphate [peroxisome]

2153. HMR_7707
   glyoxalate [cytosol] <-> glyoxalate [peroxisome]

2154. HMR_7771
   NAD+ [peroxisome] -> NAD+ [cytosol]

2155. HMR_7775
   NADH [cytosol] -> NADH [peroxisome]

2156. HMR_7777
   NADP+ [peroxisome] -> NADP+ [cytosol]

2157. HMR_7779
   NADPH [cytosol] -> NADPH [peroxisome]

2158. HMR_7782
   ADP [cytosol] <-> ADP [peroxisome]

2159. HMR_7783
   AMP [cytosol] <-> AMP [peroxisome]

2160. HMR_7785
   ATP [cytosol] <-> ATP [peroxisome]

2161. HMR_7788
   FADH2 [cytosol] <-> FADH2 [peroxisome]

2162. HMR_7790
   FAD [cytosol] <-> FAD [peroxisome]

2163. HMR_8020
   1-piperideine-6-carboxylate [cytosol] <-> 1-piperideine-6-carboxylate [peroxisome]

2164. HMR_8359
   acetaldehyde [cytosol] <-> acetaldehyde [peroxisome]

2165. HMR_8414
   O2- [cytosol] <-> O2- [peroxisome]

2166. HMR_8756
   ethanol [cytosol] <-> ethanol [peroxisome]

2167. HMR_8860
   urate [peroxisome] -> urate [cytosol]

2168. HMR_8926
   NH3 [cytosol] <-> NH3 [peroxisome]

2169. HMR_9181
   D-arginine [cytosol] <-> D-arginine [peroxisome]

2170. Oxaloacetate transport, glycosomal
   OAA [peroxisome] <-> OAA [cytosol]

2171. Transport of Oxaloacetate, Proton Symport, EC 5.3.2.2
   H+ [cytosol] + OAA [cytosol] <-> H+ [extracellular] + OAA [extracellular]
   Evidence: PMID 10722937

2172. HMR_9017
   NADPH [cytosol] -> NADPH [nucleus]

2173. HMR_1090
   acetyl-CoA [cytosol] <-> acetyl-CoA [nucleus]

2174. HMR 1095
   H+ [cytosol] <-> H+ [nucleus]

2175. HMR_4274
   deamido-NAD [cytosol] <-> deamido-NAD [nucleus]

2176. HMR_4277
   NH3 [cytosol] <-> NH3 [nucleus]

2177. HMR_4535
   CMP-N-acetylneuraminate [cytosol] <-> CMP-N-acetylneuraminate [nucleus]
   Genes: SLC35A1

2178. HMR_4538
   4alpha-hydroxytetrahydrobiopterin [cytosol] <-> 4alpha-hydroxytetrahydrobiopterin [nucleus]

2179. HMR_4893
   H2O [cytosol] <-> H2O [nucleus]

2180. HMR_4904
   O2 [cytosol] <-> O2 [nucleus]

2181. HMR_4916
   CoA [cytosol] <-> CoA [nucleus]
   Evidence: PMID 14598172

2182. HMR_5422
   PPi [cytosol] <-> PPi [nucleus]

2183. HMR_5423
   CTP [cytosol] <-> CTP [nucleus]

2184. HMR 6617
   thioredoxin [cytosol] <-> thioredoxin [nucleus]

2185. HMR 6619
   oxidized thioredoxin [cytosol] <-> oxidized thioredoxin [nucleus]

2186. HMR_7653
   5-pp-inspP5 [cytosol] <-> 5-pp-inspP5 [nucleus]

2187. HMR_7664
   biocytin [cytosol] <-> biocytin [nucleus]

2188. HMR_7712
   AMP [cytosol] <-> AMP [nucleus]

2189. HMR_7763
   H2O2 [cytosol] <-> H2O2 [nucleus]

2190. HMR_7764
   Pi [cytosol] <-> Pi [nucleus]

2191. HMR_7765
   SAM [cytosol] <-> SAM [nucleus]

2192. HMR_7767
   SAH [cytosol] <-> SAH [nucleus]

2193. HMR_7773
   NAD+ [cytosol] <-> NAD+ [nucleus]

2194. HMR_7786
   ATP [cytosol] <-> ATP [nucleus]

2195. HMR_7792
   GTP [cytosol] <-> GTP [nucleus]

2196. HMR_7795
   ITP [cytosol] <-> ITP [nucleus]

2197. HMR_7796
   UTP [cytosol] <-> UTP [nucleus]
   Genes: ((ENSOARG00020019902 or NUP133) and NUP107 and NUP85 and NUP37 and NUP98 and NUP160 and NUP43) or NUP214 or NUP210L or ENSOARG00020001381 or NUP50 or NUP205 or ENSOARG00020002287 or NUP188 or NUP58 or NUP54 or NUP42 or NUP88 or NUP155 or NUP62 or NUP210 or NUP35 or NUP153 or NUP62CL or NUP93

2198. HMR_7855
   dITP [cytosol] <-> dITP [nucleus]

2199. HMR_7857
   dTTP [cytosol] <-> dTTP [nucleus]

2200. HMR_7860
   dCTP [cytosol] <-> dCTP [nucleus]

2201. HMR_7861
   dATP [cytosol] <-> dATP [nucleus]

2202. HMR_7862
   dGTP [cytosol] <-> dGTP [nucleus]

2203. HMR_7877
   dIDP [cytosol] <-> dIDP [nucleus]

2204. HMR_8028
   [protein]-N6,N6,N6-trimethyl-L-lysine [nucleus] -> [protein]-N6,N6,N6-trimethyl-L-lysine [endoplasmic reticulum]

2205. HMR_8082
   cGMP [cytosol] <-> cGMP [nucleus]

2206. HMR_8412
   O2- [cytosol] <-> O2- [nucleus]

2207. HMR_8639
   DNA [cytosol] <-> DNA [nucleus]
   Genes: (ENSOARG00020019902 or NUP133) and NUP214 and NUP50 and NUP205 and ENSOARG00020002287 and NUP188 and AHCTF1 and NUP58 and NUP107 and NUP54 and NUP85 and NUP42 and AAAS and GLE1 and NUP37 and NUP88 and NUP155 and NUP62 and NUP98 and NUP210 and RAE1 and TPR and NUP160 and NUP35 and NDC1 and ENSOARG00020016614 and NUP43 and NUP153 and NUP93 and SEC13

2208. HMR_8789
   nicotinamide D-ribonucleotide [cytosol] <-> nicotinamide D-ribonucleotide [nucleus]

2209. HMR_8837
   phosphatidylinositol-4,5-bisphosphate [cytosol] <-> phosphatidylinositol-4,5-bisphosphate [nucleus]

2210. HMR_8838
   1-phosphatidyl-1D-myo-inositol-4-phosphate [cytosol] <-> 1-phosphatidyl-1D-myo-inositol-4-phosphate [nucleus]

2211. HMR_8839
   1D-myo-inositol-1,3,4,5,6-pentakisphosphate [cytosol] <-> 1D-myo-inositol-1,3,4,5,6-pentakisphosphate [nucleus]

2212. HMR_8840
   1D-myo-inositol-1,3,4,6-tetrakisphosphate [cytosol] <-> 1D-myo-inositol-1,3,4,6-tetrakisphosphate [nucleus]

2213. HMR_8841
   1D-myo-inositol-1,4-bisphosphate [cytosol] <-> 1D-myo-inositol-1,4-bisphosphate [nucleus]

2214. HMR_8842
   inositol-1-phosphate [cytosol] <-> inositol-1-phosphate [nucleus]

2215. HMR_8843
   myo-inositol-hexakisphosphate [cytosol] <-> myo-inositol-hexakisphosphate [nucleus]

2216. HMR_8844
   1D-myo-inositol-bisdiphosphate-tetrakisphosphate [cytosol] <-> 1D-myo-inositol-bisdiphosphate-tetrakisphosphate [nucleus]

2217. HMR_8845
   triphosphate [cytosol] <-> triphosphate [nucleus]

2218. HMR_8909
   IDP [cytosol] <-> IDP [nucleus]

2219. HMR_9673
   tetrahydrobiopterin [nucleus] <-> tetrahydrobiopterin [cytosol]

2220. Transport of 5,6,7,8-Tetrahydrobiopterin
   tetrahydrobiopterin [cytosol] <-> tetrahydrobiopterin [extracellular]
   Evidence: PMID 24870542

2221. HMR 9674
   1,2-diacylglycerol-LD-TAG pool [nucleus] -> 1,2-diacylglycerol-LD-TAG pool [cytosol]

2222. Diacylglycerol Transport, EC 2.7.1.107
   1,2-diacylglycerol-LD-TAG pool [extracellular] <-> 1,2-diacylglycerol-LD-TAG pool [cytosol]

2223. HMR_8638
   se-adenosylselenomethionine [cytosol] <-> se-adenosylselenomethionine [nucleus]

2224. HMR_8642
   se-adenosyl-L-selenohomocysteine [cytosol] <-> se-adenosyl-L-selenohomocysteine [nucleus]

2225. HMR_4314
   D-glucitol [cytosol] <-> D-glucitol [lysosome]
   Genes: COPG2 or COPB1 or COPB2 or ARCN1 or COPA or COPG1

2226. HMR_9016
   NADPH [cytosol] -> NADPH [lysosome]

2227. HMR_9018
   ADP [cytosol] -> ADP [lysosome]

2228. HMR_0791
   D-galactosyl-N-acylsphingosine [cytosol] <-> D-galactosyl-N-acylsphingosine [lysosome]

2229. HMR_0796
   SM pool [cytosol] <-> SM pool [lysosome]

2230. HMR 5249
   SM pool [lysosome] -> SM pool [endoplasmic reticulum]

2231. HMR 0771
   SM pool [cytosol] <-> SM pool [endoplasmic reticulum]

2232. HMR_0798
   sphingosine [cytosol] <-> sphingosine [lysosome]

2233. HMR_0802
   globotriaosylceramide [cytosol] <-> globotriaosylceramide [lysosome]

2234. HMR 0831
   GM1 [cytosol] <-> GM1 [lysosome]

2235. HMR 0913
   psychosine [cytosol] <-> psychosine [lysosome]

2236. HMR_0929
   PAPS [cytosol] <-> PAPS [lysosome]

2237. HMR_2040
   estrone [cytosol] <-> estrone [lysosome]

2238. HMR 2087
   4-hydroxy-17beta-estradiol [cytosol] <-> 4-hydroxy-17beta-estradiol [lysosome]

2239. HMR 2090
   17beta-estradiol-3,4-semiquinone [cytosol] <-> 17beta-estradiol-3,4-semiquinone [lysosome]

2240. HMR_2101
   17beta-estradiol-2,3-semiquinone [cytosol] <-> 17beta-estradiol-2,3-semiquinone [lysosome]

2241. HMR_3987
   chitobiose [extracellular] -> chitobiose [lysosome]
   Evidence: PMID 17267599

2242. HMR_4887
   H2O [cytosol] -> H2O [lysosome]
   Evidence: PMID 3888072, 4684694

2243. HMR_4903
   O2 [cytosol] <-> O2 [lysosome]

2244. HMR_4907
   ADP [lysosome] + ATP [cytosol] -> ADP [cytosol] + ATP [lysosome]
   Genes: AK9 or NME7 or NME5 or ENSOARG00020017156 or NME6 or ENSOARG00020026049 or ENSOARG00020026191 or ENSOARG00020026194 or NME3
   Evidence: PMID 1459, 18406340, 8132483, 14598172

2245. HMR_4962
   N-acetylglucosamine [lysosome] -> N-acetylglucosamine [cytosol]
   Evidence: PMID 3988731, 6706970, 7050120

2246. HMR_4960
   N-acetylglucosamine [cytosol] <-> N-acetylglucosamine [endoplasmic reticulum]
   Evidence: PMID 3988731, 6706970, 7050120

2247. HMR_4961
   N-acetylglucosamine [lysosome] <-> N-acetylglucosamine [endoplasmic reticulum]
   Evidence: PMID 3988731, 6706970, 7050120

2248. HMR_5047
   Pi [lysosome] -> Pi [cytosol]
   Genes: SLC25A19
   Evidence: PMID 8691743

2249. HMR_5048
   arginine [lysosome] -> arginine [cytosol]
   Genes: SLC36A1
   Evidence: PMID 17466261, 7718542, 10049700, 10072483, 10391915, 10574970, 11004451, 11311135, 11389679, 11557028, 11564694, 11742812, 11827462, 12117417, 12824232, 14574404, 14770310, 7690540, 9751058, 9759917, 12883891, 16288981, 1904693, 4424190, 6432599, 9868191, 15465786, 16082501

2250. HMR_5049
   asparagine [lysosome] -> asparagine [cytosol]
   Genes: SLC36A1
   Evidence: PMID 11452978

2251. HMR_5050
   aspartate [lysosome] -> aspartate [cytosol]
   Genes: SLC36A1

2252. HMR_5051
   cysteine [lysosome] -> cysteine [cytosol]
   Genes: SLC36A1
   Evidence: PMID 911815

2253. HMR_5052
   glutamine [lysosome] -> glutamine [cytosol]
   Genes: SLC36A1
   Evidence: PMID 11311135, 11742806, 15280038, 16785209, 9829974

2254. HMR_5053
   glycine [lysosome] -> glycine [cytosol]
   Genes: SLC36A1
   Evidence: PMID 16171773, 911815

2255. HMR_5054
   histidine [lysosome] -> histidine [cytosol]
   Genes: SLC36A1
   Evidence: PMID 14770310, 11004451, 15465786, 16082501, 17466261, 7718542, 10049700, 10072483, 10391915, 10574970, 11311135, 11389679, 11557028, 11564694, 11742812, 11827462, 12117417, 12824232, 14574404, 7690540, 9751058, 9759917, 12883891, 16288981, 1904693, 4424190, 6432599, 9868191

2256. HMR_5055
   leucine [lysosome] -> leucine [cytosol]
   Genes: SLC36A1
   Evidence: PMID 911815, 12930836, 16288981

2257. HMR_5056
   lysine [lysosome] -> lysine [cytosol]
   Genes: SLC36A1
   Evidence: PMID 17466261, 7718542, 10049700, 10072483, 10391915, 10574970, 11004451, 11311135, 11389679, 11557028, 11564694, 11742812, 11827462, 12117417, 12824232, 14574404, 14770310, 7690540, 9751058, 9759917, 12883891, 16288981, 1904693, 4424190, 6432599, 9868191, 15465786, 16082501

2258. HMR_5057
   methionine [lysosome] -> methionine [cytosol]
   Genes: SLC36A1
   Evidence: PMID 12930836, 16288981, 911815, 10049700, 10574970, 11389679, 11557028, 11564694, 12824232, 14574404

2259. HMR_5058
   phenylalanine [lysosome] -> phenylalanine [cytosol]
   Genes: SLC36A1
   Evidence: PMID 10049700, 10574970, 11389679, 11557028, 11564694, 12824232, 14574404

2260. HMR_5059
   proline [lysosome] -> proline [cytosol]
   Genes: SLC36A1
   Evidence: PMID 11004451, 911815

2261. HMR_5060
   serine [lysosome] -> serine [cytosol]
   Genes: SLC36A1
   Evidence: PMID 11004451, 911815

2262. HMR_5061
   tryptophan [lysosome] -> tryptophan [cytosol]
   Genes: SLC36A1

2263. HMR_5062
   tyrosine [lysosome] -> tyrosine [cytosol]
   Genes: OCA2 or SLC36A1
   Evidence: PMID 12930836, 16288981, 911815, 10049700, 10574970, 11389679, 11557028, 11564694, 12824232, 14574404

2264. HMR_5063
   valine [lysosome] -> valine [cytosol]
   Genes: SLC36A1

2265. HMR_5064
   alanine [lysosome] -> alanine [cytosol]
   Genes: SLC36A1
   Evidence: PMID 4684694, 911815

2266. HMR_5065
   isoleucine [lysosome] -> isoleucine [cytosol]
   Genes: SLC36A1
   Evidence: PMID 11004451, 11078698, 11311135, 11742806, 16785209, 911815

2267. HMR_5066
   threonine [lysosome] -> threonine [cytosol]
   Genes: SLC36A1
   Evidence: PMID 911815

2268. HMR_5067
   glutamate [lysosome] -> glutamate [cytosol]
   Genes: SLC36A1

2269. HMR_5226
   GM2A [cytosol] -> GM2A [lysosome]

2270. HMR_5228
   apocytochrome-C [cytosol] -> apocytochrome-C [lysosome]

2271. HMR_5230
   LPL [cytosol] -> LPL [lysosome]

2272. HMR 7199
   [protein]-L-serine [cytosol] <-> [protein]-L-serine [lysosome]

2273. HMR 7198
   [protein]-L-serine [lysosome] <-> [protein]-L-serine [endoplasmic reticulum]

2274. HMR 7432
   [protein]-L-serine [Golgi apparatus] <-> [protein]-L-serine [lysosome]

2275. HMR_7252
   D-xylose [lysosome] -> D-xylose [cytosol]

2276. HMR_7283
   [protein]-L-asparagine [cytosol] <-> [protein]-L-asparagine [lysosome]

2277. HMR_7284
   [protein]-L-asparagine [lysosome] <-> [protein]-L-asparagine [endoplasmic reticulum]

2278. HMR_7430
   mannose [lysosome] -> mannose [cytosol]

2279. HMR_4973
   mannose [cytosol] <-> mannose [extracellular]
   Genes: SLC2A1 or SLC2A2
   Evidence: PMID 12750891

2280. HMR_4975
   mannose [extracellular] + Na+ [extracellular] -> mannose [cytosol] + Na+ [cytosol]
   Genes: SLC5A9

2281. HMR_7470
   UDP-N-acetyl-D-galactosamine [cytosol] <-> UDP-N-acetyl-D-galactosamine [lysosome]

2282. HMR_7710
   adenine [cytosol] <-> adenine [lysosome]
   Genes: SLC29A3

2283. HMR 7711
   AMP [cytosol] <-> AMP [lysosome]

2284. HMR 7720
   CMP [cytosol] <-> CMP [lysosome]

2285. HMR 7724
   dTMP [cytosol] <-> dTMP [lysosome]

2286. HMR_7730
   CoA [cytosol] <-> CoA [lysosome]

2287. HMR_7732
   dephospho-CoA [cytosol] <-> dephospho-CoA [lysosome]

2288. HMR_7762
   H2O2 [cytosol] <-> H2O2 [lysosome]

2289. HMR_7799
   ATP [cytosol] + 3 H+ [cytosol] + H2O [cytosol] -> ADP [cytosol] + 4 H+ [lysosome] + Pi [cytosol]
   Genes: ATP6V0B or ATP6V0A4 or ATP6V0A2 or ATP6V0D2 or ENSOARG00020014473 or TCIRG1 or ATP6AP1 or ATP6V0D1 or ATP6V0A1 or ATP6V1H or ENSOARG00020026310

2290. HMR_7907
   de-Fuc form of PA6 [extracellular] -> de-Fuc form of PA6 [lysosome]

2291. HMR_7927
   10-formyl-THF [cytosol] <-> 10-formyl-THF [lysosome]

2292. HMR_8118
   pentaglutamyl-folate(DHF) [cytosol] -> pentaglutamyl-folate(DHF) [lysosome]

2293. HMR_8131
   dihydrofolate [cytosol] <-> dihydrofolate [lysosome]

2294. HMR_8196
   beta-GalNAc-globoside [cytosol] <-> beta-GalNAc-globoside [lysosome]

2295. HMR_8200
   alpha-GalNAc-globoside [cytosol] <-> alpha-GalNAc-globoside [lysosome]

2296. HMR_8203
   globoside [cytosol] <-> globoside [lysosome]

2297. HMR_8208
   sulfatide galactocerebroside [cytosol] <-> sulfatide galactocerebroside [lysosome]

2298. HMR_8216
   digalactosylceramide [cytosol] <-> digalactosylceramide [lysosome]

2299. HMR_8370
   N-acetylgalactosamine [lysosome] -> N-acetylgalactosamine [cytosol]

2300. HMR_8193
   N-acetylgalactosamine [cytosol] <-> N-acetylgalactosamine [Golgi apparatus]

2301. N-Acetylgalactosamine Export
   N-acetylgalactosamine [cytosol] -> N-acetylgalactosamine [extracellular]
   Evidence: PMID 25901891

2302. HMR_8491
   dAMP [cytosol] <-> dAMP [lysosome]

2303. HMR 8588
   maltose [cytosol] <-> maltose [lysosome]

2304. HMR 8590
   maltotriose [cytosol] <-> maltotriose [lysosome]

2305. HMR_8753
   methanol [cytosol] <-> methanol [lysosome]

2306. HMR_8765
   galactose [lysosome] -> galactose [cytosol]

2307. HMR_4858
   galactose [cytosol] <-> galactose [extracellular]
   Genes: SLC2A1 or SLC2A2 or SLC2A8 or SLC2A10
   Evidence: PMID 11780753, 11882499, 12750891, 16669350, 1701966, 3399500

2308. HMR_8876
   galactose [extracellular] + Na+ [extracellular] -> galactose [cytosol] + Na+ [cytosol]
   Genes: SLC5A9

2309. D-Galactose Transport via Proton Symport, EC 2.4.1.92
   galactose [extracellular] + 2 H+ [extracellular] <-> galactose [cytosol] + 2 H+ [cytosol]
   Genes: SLC5A1
   Evidence: PMID 11024018, 11034615, 12748858, 2490366, 8063771

2310. HMR_8877
   galactose [extracellular] + 2 Na+ [extracellular] -> galactose [cytosol] + 2 Na+ [cytosol]
   Genes: SLC5A1

2311. Transport of D-Galactose from Extracellular Space to Cytosol of Mucosal Cells in Small Intestine
   ATP [cytosol] + galactose [extracellular] + H2O [cytosol] + 2 Na+ [extracellular] -> ADP [cytosol] + galactose [cytosol] + H+ [cytosol] + 2 Na+ [cytosol] + Pi [cytosol]
   Genes: SLC5A1
   Evidence: PMID 20522896, 14642859

2312. HMR_8858
   UDP [cytosol] <-> UDP [lysosome]

2313. HMR_8875
   6-deoxy-L-galactose [lysosome] -> 6-deoxy-L-galactose [cytosol]

2314. HMR_8885
   glucose [lysosome] -> glucose [cytosol]

2315. HMR_5029
   glucose [cytosol] <-> glucose [extracellular]
   Genes: SLC2A1 or SLC2A2 or SLC2A6 or SLC2A9 or SLC2A8 or SLC2A4 or ENSOARG00020018485 or SLC2A5 or SLC2A10 or SLC2A12 or ENSOARG00020024547 or SLC2A11
   Evidence: PMID 11780753, 11780754, 11882499, 16314530, 16669350, 9770484

2316. HMR_5450
   glucose [extracellular] + Na+ [extracellular] -> glucose [cytosol] + Na+ [cytosol]
   Genes: SLC5A9 or SLC5A12 or ENSOARG00020024547 or SLC5A11 or ENSOARG00020026368
   Evidence: PMID 12748858

2317. HMR_7675
   glucose [cytosol] <-> glucose [Golgi apparatus]
   Genes: SLC2A1

2318. HMR_5027
   glucose [cytosol] <-> glucose [endoplasmic reticulum]
   Genes: SLC2A1
   Evidence: PMID 11780753, 11780754, 11882499, 16314530, 16669350, 9770484

2319. Glucose Transport via Membrane Vesicle, EC 3.2.1.31
   glucose [endoplasmic reticulum] -> glucose [extracellular]
   Evidence: PMID 11882499

2320. HMR_8884
   glucose [extracellular] + 2 Na+ [extracellular] -> glucose [cytosol] + 2 Na+ [cytosol]
   Genes: SLC5A1

2321. Transport of D-Glucose  via Proton Symport, EC 3.2.1.50
   glucose [extracellular] + 2 H+ [extracellular] <-> glucose [cytosol] + 2 H+ [cytosol]
   Genes: SLC5A1
   Evidence: PMID 11024018, 11034615, 12748858, 2490366, 8063771

2322. Transport of D-Glucose from Extracellular Space to Cytosol of Mucosal Cells in Small Intestine
   ATP [cytosol] + glucose [extracellular] + H2O [cytosol] + 2 Na+ [extracellular] -> ADP [cytosol] + glucose [cytosol] + H+ [cytosol] + 2 Na+ [cytosol] + Pi [cytosol]
   Genes: SLC5A1
   Evidence: PMID 20522896, 14642859

2323. HMR_8908
   H+ [cytosol] + L-iduronic acid [cytosol] <-> H+ [lysosome] + L-iduronic acid [lysosome]
   Genes: SLC17A5

2324. HMR_9672
   fatty acid pool [lysosome] -> fatty acid pool [cytosol]

2325. HMR_8720
   fatty acid pool [cytosol] -> fatty acid pool [extracellular]

2326. fatty acid pool transport (Cytosol to Peroxisome)
   fatty acid pool [cytosol] <-> fatty acid pool [peroxisome]

2327. HMR_0612
   CDP-diacylglycerol-LD-PI pool [lysosome] -> CDP-diacylglycerol-LD-PI pool [endoplasmic reticulum]

2328. HMR_5248
   TAG-LD pool [lysosome] -> TAG-LD pool [endoplasmic reticulum]
   Evidence: PMID 10856719

2329. HMR_0664
   TAG-LD pool [cytosol] <-> TAG-LD pool [endoplasmic reticulum]
   Genes: DAGLB or DAGLA
   Evidence: PMID 10856719

2330. HMR_5250
   PI pool [lysosome] -> PI pool [endoplasmic reticulum]

2331. HMR 0467
   PI pool [cytosol] <-> PI pool [endoplasmic reticulum]

2332. HMR_5251
   PC-LD pool [lysosome] -> PC-LD pool [endoplasmic reticulum]

2333. HMR_0461
   PC-LD pool [cytosol] <-> PC-LD pool [endoplasmic reticulum]
   Genes: ENSOARG00020020137 or ENSOARG00020020520 or ENSOARG00020023334

2334. HMR_5252
   PE-LD pool [lysosome] -> PE-LD pool [endoplasmic reticulum]

2335. HMR_0464
   PE-LD pool [cytosol] <-> PE-LD pool [endoplasmic reticulum]

2336. Transport of Lysophosphatidylethanolamine
   2 PE-LD pool [cytosol] <-> 2 PE-LD pool [endoplasmic reticulum]
   Genes: FABP1
   Evidence: PMID 9555061, 9054409, 9082452

2337. HMR_5253
   PS-LD pool [lysosome] -> PS-LD pool [endoplasmic reticulum]

2338. HMR_0466
   PS-LD pool [cytosol] <-> PS-LD pool [endoplasmic reticulum]

2339. HMR_5255
   2-lysolecithin pool [lysosome] -> 2-lysolecithin pool [endoplasmic reticulum]

2340. HMR_0462
   2-lysolecithin pool [cytosol] <-> 2-lysolecithin pool [endoplasmic reticulum]

2341. HMR_9738
   (10Z)-heptadecenoic acid [lysosome] -> (10Z)-heptadecenoic acid [cytosol]

2342. HMR_9739
   (11Z,14Z)-eicosadienoic acid [lysosome] -> (11Z,14Z)-eicosadienoic acid [cytosol]

2343. HMR_9740
   (11Z,14Z,17Z)-eicosatrienoic acid [lysosome] -> (11Z,14Z,17Z)-eicosatrienoic acid [cytosol]

2344. HMR_9741
   (13Z)-eicosenoic acid [lysosome] -> (13Z)-eicosenoic acid [cytosol]

2345. HMR_9742
   (13Z)-octadecenoic acid [lysosome] -> (13Z)-octadecenoic acid [cytosol]

2346. HMR_9743
   (13Z,16Z)-docosadienoic acid [lysosome] -> (13Z,16Z)-docosadienoic acid [cytosol]

2347. HMR_9744
   (4Z,7Z,10Z,13Z,16Z)-DPA [lysosome] -> (4Z,7Z,10Z,13Z,16Z)-DPA [cytosol]

2348. HMR_9745
   (6Z,9Z)-octadecadienoic acid [lysosome] -> (6Z,9Z)-octadecadienoic acid [cytosol]

2349. HMR_9746
   (6Z,9Z,12Z,15Z,18Z)-TPA [lysosome] -> (6Z,9Z,12Z,15Z,18Z)-TPA [cytosol]

2350. HMR_9747
   (6Z,9Z,12Z,15Z,18Z,21Z)-THA [lysosome] -> (6Z,9Z,12Z,15Z,18Z,21Z)-THA [cytosol]

2351. HMR_9748
   (7Z)-octadecenoic acid [lysosome] -> (7Z)-octadecenoic acid [cytosol]

2352. HMR_9749
   (7Z)-tetradecenoic acid [lysosome] -> (7Z)-tetradecenoic acid [cytosol]

2353. HMR_9750
   (9E)-tetradecenoic acid [lysosome] -> (9E)-tetradecenoic acid [cytosol]

2354. HMR_9751
   (9Z,12Z,15Z,18Z)-TTA [lysosome] -> (9Z,12Z,15Z,18Z)-TTA [cytosol]

2355. HMR_9752
   (9Z,12Z,15Z,18Z,21Z)-TPA [lysosome] -> (9Z,12Z,15Z,18Z,21Z)-TPA [cytosol]

2356. HMR_9753
   10,13,16,19-docosatetraenoic acid [lysosome] -> 10,13,16,19-docosatetraenoic acid [cytosol]

2357. HMR_9754
   10,13,16-docosatriynoic acid [lysosome] -> 10,13,16-docosatriynoic acid [cytosol]

2358. HMR_9755
   12,15,18,21-tetracosatetraenoic acid [lysosome] -> 12,15,18,21-tetracosatetraenoic acid [cytosol]

2359. HMR_9756
   13,16,19-docosatrienoic acid [lysosome] -> 13,16,19-docosatrienoic acid [cytosol]

2360. HMR_9757
   7-palmitoleic acid [lysosome] -> 7-palmitoleic acid [cytosol]

2361. HMR_9758
   8,11-eicosadienoic acid [lysosome] -> 8,11-eicosadienoic acid [cytosol]

2362. HMR_9759
   9-eicosenoic acid [lysosome] -> 9-eicosenoic acid [cytosol]

2363. HMR_9760
   9-heptadecylenic acid [lysosome] -> 9-heptadecylenic acid [cytosol]

2364. HMR_9761
   adrenic acid [lysosome] -> adrenic acid [cytosol]

2365. HMR_9762
   arachidonate [lysosome] -> arachidonate [cytosol]

2366. HMR_9763
   behenic acid [lysosome] -> behenic acid [cytosol]

2367. HMR_9764
   cerotic acid [lysosome] -> cerotic acid [cytosol]

2368. HMR_9765
   cis-cetoleic acid [lysosome] -> cis-cetoleic acid [cytosol]

2369. HMR_9766
   cis-erucic acid [lysosome] -> cis-erucic acid [cytosol]

2370. HMR_9767
   cis-gondoic acid [lysosome] -> cis-gondoic acid [cytosol]

2371. HMR_9768
   cis-vaccenic acid [lysosome] -> cis-vaccenic acid [cytosol]

2372. HMR_9769
   DHA [lysosome] -> DHA [cytosol]

2373. HMR_9770
   dihomo-gamma-linolenate [lysosome] -> dihomo-gamma-linolenate [cytosol]

2374. HMR_9771
   DPA [lysosome] -> DPA [cytosol]

2375. HMR_9772
   eicosanoate [lysosome] -> eicosanoate [cytosol]

2376. HMR_9773
   elaidate [lysosome] -> elaidate [cytosol]

2377. HMR_9774
   EPA [lysosome] -> EPA [cytosol]

2378. HMR_9775
   gamma-linolenate [lysosome] -> gamma-linolenate [cytosol]

2379. HMR_9776
   henicosanoic acid [lysosome] -> henicosanoic acid [cytosol]

2380. HMR_9777
   lauric acid [lysosome] -> lauric acid [cytosol]

2381. HMR_9778
   lignocerate [lysosome] -> lignocerate [cytosol]

2382. HMR_9779
   linoleate [lysosome] -> linoleate [cytosol]

2383. HMR_9780
   linolenate [lysosome] -> linolenate [cytosol]

2384. HMR_9781
   margaric acid [lysosome] -> margaric acid [cytosol]

2385. HMR_9782
   mead acid [lysosome] -> mead acid [cytosol]

2386. HMR_9783
   myristic acid [lysosome] -> myristic acid [cytosol]

2387. HMR_9784
   nervonic acid [lysosome] -> nervonic acid [cytosol]

2388. HMR_0339
   ATP [cytosol] + H2O [cytosol] + nervonic acid [cytosol] -> ADP [cytosol] + H+ [cytosol] + nervonic acid [extracellular] + Pi [cytosol]
   Genes: ABCA1

2389. HMR_0336
   nervonic acid [extracellular] -> nervonic acid [cytosol]
   Genes: FABP1 or SLC27A3 or ENSOARG00020002333 or SLC27A6 or SLC27A4 or SLC27A1 or FABP3 or ENSOARG00020011627 or ENSOARG00020017569 or ENSOARG00020017607 or ENSOARG00020017651 or ENSOARG00020021196 or ENSOARG00020022444 or FABP6

2390. HMR_8947, EC 6.2.1.-
   Na+ [extracellular] + nervonic acid [extracellular] -> Na+ [cytosol] + nervonic acid [cytosol]
   Genes: SLC27A3 or SLC27A6 or SLC27A4 or SLC27A1

2391. Transport of 15-Tetracosenoate, Diffusion
   ATP [cytosol] + H2O [cytosol] + nervonic acid [extracellular] -> ADP [cytosol] + H+ [cytosol] + nervonic acid [cytosol] + Pi [cytosol]
   Genes: SLC27A3 or SLC27A6 or SLC27A2 or SLC27A4 or SLC27A1
   Evidence: PMID 16868315, 17901542, 17495600

2392. HMR_9785
   nonadecylic acid [lysosome] -> nonadecylic acid [cytosol]

2393. HMR 0281
   ATP [cytosol] + H2O [cytosol] + nonadecylic acid [cytosol] -> ADP [cytosol] + H+ [cytosol] + nonadecylic acid [extracellular] + Pi [cytosol]
   Genes: ABCA1

2394. HMR 0278
   nonadecylic acid [extracellular] -> nonadecylic acid [cytosol]
   Genes: FABP1 or SLC27A3 or ENSOARG00020002333 or SLC27A6 or SLC27A4 or SLC27A1 or FABP3 or ENSOARG00020011627 or ENSOARG00020017569 or ENSOARG00020017607 or ENSOARG00020017651 or ENSOARG00020021196 or ENSOARG00020022444 or FABP6

2395. HMR_9786
   oleate [lysosome] -> oleate [cytosol]

2396. HMR_0265
   ATP [cytosol] + H2O [cytosol] + oleate [cytosol] -> ADP [cytosol] + H+ [cytosol] + oleate [extracellular] + Pi [cytosol]
   Genes: ABCA1
   Evidence: PMID 16858612

2397. HMR_0262
   oleate [extracellular] -> oleate [cytosol]
   Genes: FABP1 or SLC27A3 or ENSOARG00020002333 or SLC27A6 or SLC27A4 or SLC27A1 or FABP3 or ENSOARG00020011627 or ENSOARG00020017569 or ENSOARG00020017607 or ENSOARG00020017651 or ENSOARG00020021196 or ENSOARG00020022444 or FABP6
   Evidence: PMID 12883891, 12856180, 11023036, 1554704, 18021224, 4553030, 793184, 8725559, 8781017, 12739169

2398. HMR_8940, EC 6.2.1.-
   Na+ [extracellular] + oleate [extracellular] -> Na+ [cytosol] + oleate [cytosol]
   Genes: SLC27A3 or SLC27A6 or SLC27A4 or SLC27A1

2399. Uptake of Octadecenoate
   ATP [cytosol] + CoA [cytosol] + oleate [extracellular] -> AMP [cytosol] + oleoyl-CoA [cytosol] + PPi [cytosol]
   Genes: SLC27A4
   Evidence: PMID 10518211, 20086080, 12856180

2400. Fatty Acid Intracellular Transport
   oleoyl-CoA [cytosol] <-> oleoyl-CoA [peroxisome]

2401. Postulated Transport Reaction, EC 2.3.1.86
   oleoyl-CoA [cytosol] <-> oleoyl-CoA [mitochondria]

2402. HMR_9787
   omega-3-arachidonic acid [lysosome] -> omega-3-arachidonic acid [cytosol]

2403. HMR 0359
   ATP [cytosol] + H2O [cytosol] + omega-3-arachidonic acid [cytosol] -> ADP [cytosol] + H+ [cytosol] + omega-3-arachidonic acid [extracellular] + Pi [cytosol]
   Genes: ABCA1

2404. HMR_0356
   omega-3-arachidonic acid [extracellular] -> omega-3-arachidonic acid [cytosol]
   Genes: FABP1 or SLC27A3 or ENSOARG00020002333 or SLC27A6 or SLC27A4 or SLC27A1 or FABP3 or ENSOARG00020011627 or ENSOARG00020017569 or ENSOARG00020017607 or ENSOARG00020017651 or ENSOARG00020021196 or ENSOARG00020022444 or FABP6

2405. HMR_9788
   palmitate [lysosome] -> palmitate [cytosol]

2406. HMR_9789
   palmitolate [lysosome] -> palmitolate [cytosol]

2407. HMR_9790
   pentadecylic acid [lysosome] -> pentadecylic acid [cytosol]

2408. HMR 0215
   ATP [cytosol] + H2O [cytosol] + pentadecylic acid [cytosol] -> ADP [cytosol] + H+ [cytosol] + pentadecylic acid [extracellular] + Pi [cytosol]
   Genes: ABCA1

2409. HMR_0212
   pentadecylic acid [extracellular] -> pentadecylic acid [cytosol]
   Genes: FABP1 or SLC27A3 or ENSOARG00020002333 or SLC27A6 or SLC27A4 or SLC27A1 or FABP3 or ENSOARG00020011627 or ENSOARG00020017569 or ENSOARG00020017607 or ENSOARG00020017651 or ENSOARG00020021196 or ENSOARG00020022444 or FABP6

2410. HMR_9791
   physeteric acid [lysosome] -> physeteric acid [cytosol]

2411. HMR 0211
   ATP [cytosol] + H2O [cytosol] + physeteric acid [cytosol] -> ADP [cytosol] + H+ [cytosol] + physeteric acid [extracellular] + Pi [cytosol]
   Genes: ABCA1

2412. HMR 0208
   physeteric acid [extracellular] -> physeteric acid [cytosol]
   Genes: FABP1 or SLC27A3 or ENSOARG00020002333 or SLC27A6 or SLC27A4 or SLC27A1 or FABP3 or ENSOARG00020011627 or ENSOARG00020017569 or ENSOARG00020017607 or ENSOARG00020017651 or ENSOARG00020021196 or ENSOARG00020022444 or FABP6

2413. HMR_9792
   stearate [lysosome] -> stearate [cytosol]

2414. HMR 0253
   ATP [cytosol] + H2O [cytosol] + stearate [cytosol] -> ADP [cytosol] + H+ [cytosol] + Pi [cytosol] + stearate [extracellular]
   Genes: ABCA1
   Evidence: PMID 16858612

2415. HMR_0248
   stearate [extracellular] -> stearate [cytosol]
   Genes: FABP1 or SLC27A3 or ENSOARG00020002333 or SLC27A6 or SLC27A4 or SLC27A1 or FABP3 or ENSOARG00020011627 or ENSOARG00020017569 or ENSOARG00020017607 or ENSOARG00020017651 or ENSOARG00020021196 or ENSOARG00020022444 or FABP6
   Evidence: PMID 12883891, 12856180, 11023036, 1554704, 18021224, 4553030, 793184, 8725559, 8781017, 12739169

2416. HMR_8941, EC 6.2.1.-
   Na+ [extracellular] + stearate [extracellular] -> Na+ [cytosol] + stearate [cytosol]
   Genes: SLC27A3 or SLC27A6 or SLC27A4 or SLC27A1

2417. Uptake of Octadecanoate (N-C18:0), EC 6.2.1.3
   ATP [cytosol] + CoA [cytosol] + stearate [extracellular] -> AMP [cytosol] + PPi [cytosol] + stearoyl-CoA [cytosol]
   Evidence: PMID 10518211, 20086080, 12856180

2418. Fatty Acid Intracellular Transport, EC 2.4.99.7
   stearoyl-CoA [cytosol] <-> stearoyl-CoA [peroxisome]

2419. Transport of Stearoyl Coenzyme A from Cytosol to Peroxisomes
   ATP [cytosol] + H2O [cytosol] + stearoyl-CoA [cytosol] -> ADP [cytosol] + H+ [cytosol] + Pi [cytosol] + stearoyl-CoA [peroxisome]
   Genes: ABCD1

2420. HMR_9794
   tricosanoic acid [lysosome] -> tricosanoic acid [cytosol]

2421. HMR 0329
   ATP [cytosol] + H2O [cytosol] + tricosanoic acid [cytosol] -> ADP [cytosol] + H+ [cytosol] + Pi [cytosol] + tricosanoic acid [extracellular]
   Genes: ABCA1

2422. HMR 0326
   tricosanoic acid [extracellular] -> tricosanoic acid [cytosol]
   Genes: FABP1 or SLC27A3 or ENSOARG00020002333 or SLC27A6 or SLC27A4 or SLC27A1 or FABP3 or ENSOARG00020011627 or ENSOARG00020017569 or ENSOARG00020017607 or ENSOARG00020017651 or ENSOARG00020021196 or ENSOARG00020022444 or FABP6

2423. HMR_9795
   tridecylic acid [lysosome] -> tridecylic acid [cytosol]

2424. HMR 0194
   ATP [cytosol] + H2O [cytosol] + tridecylic acid [cytosol] -> ADP [cytosol] + H+ [cytosol] + Pi [cytosol] + tridecylic acid [extracellular]
   Genes: ABCA1

2425. HMR 0191
   tridecylic acid [extracellular] -> tridecylic acid [cytosol]
   Genes: FABP1 or SLC27A3 or ENSOARG00020002333 or SLC27A6 or SLC27A4 or SLC27A1 or FABP3 or ENSOARG00020011627 or ENSOARG00020017569 or ENSOARG00020017607 or ENSOARG00020017651 or ENSOARG00020021196 or ENSOARG00020022444 or FABP6

2426. HMR_9796
   ximenic acid [lysosome] -> ximenic acid [cytosol]

2427. HMR 0347
   ATP [cytosol] + H2O [cytosol] + ximenic acid [cytosol] -> ADP [cytosol] + H+ [cytosol] + Pi [cytosol] + ximenic acid [extracellular]
   Genes: ABCA1

2428. HMR 0344
   ximenic acid [extracellular] -> ximenic acid [cytosol]
   Genes: FABP1 or SLC27A3 or ENSOARG00020002333 or SLC27A6 or SLC27A4 or SLC27A1 or FABP3 or ENSOARG00020011627 or ENSOARG00020017569 or ENSOARG00020017607 or ENSOARG00020017651 or ENSOARG00020021196 or ENSOARG00020022444 or FABP6

2429. HMR_0652
   CDP-ethanolamine [cytosol] <-> CDP-ethanolamine [Golgi apparatus]

2430. HMR_0717
   CMP [cytosol] <-> CMP [Golgi apparatus]

2431. HMR_0731
   ceramide pool [cytosol] -> ceramide pool [Golgi apparatus]
   Genes: ENSOARG00020020967

2432. HMR_0732
   CoA [cytosol] <-> CoA [Golgi apparatus]

2433. HMR_4892
   H2O [cytosol] <-> H2O [Golgi apparatus]

2434. HMR_4902
   O2 [cytosol] <-> O2 [Golgi apparatus]

2435. HMR 4955
   disialyl-T antigen [Golgi apparatus] -> disialyl-T antigen [cytosol]

2436. HMR 7173
   disialyl-T antigen [cytosol] <-> disialyl-T antigen [extracellular]

2437. HMR_6578
   ATP [cytosol] <-> ATP [Golgi apparatus]
   Genes: COPG2 or COPB1 or COPB2 or ARCN1 or COPA or COPG1

2438. HMR_7201
   Xyl-L-Ser-[protein] [endoplasmic reticulum] -> Xyl-L-Ser-[protein] [Golgi apparatus]

2439. HMR 7431
   [protein]-L-serine [cytosol] <-> [protein]-L-serine [Golgi apparatus]

2440. HMR_7435
   UDP-N-acetylglucosamine [cytosol] -> UDP-N-acetylglucosamine [Golgi apparatus]

2441. HMR_7434
   UDP-N-acetylglucosamine [cytosol] + UMP [Golgi apparatus] <-> UDP-N-acetylglucosamine [Golgi apparatus] + UMP [cytosol]
   Genes: SLC35D2

2442. HMR 7715
   UMP [cytosol] <-> UMP [lysosome]

2443. HMR_0917
   UMP [cytosol] -> UMP [Golgi apparatus]

2444. HMR_0918
   UDP-galactose [cytosol] + UMP [Golgi apparatus] <-> UDP-galactose [Golgi apparatus] + UMP [cytosol]
   Genes: ENSOARG00020001136 or SLC35A3 or SLC35D2

2445. HMR_4125
   UDP-xylose [cytosol] + UMP [Golgi apparatus] <-> UDP-xylose [Golgi apparatus] + UMP [cytosol]
   Genes: ENSOARG00020001136

2446. HMR_7204
   UDP-glucuronate [cytosol] + UMP [Golgi apparatus] <-> UDP-glucuronate [Golgi apparatus] + UMP [cytosol]

2447. HMR_7433
   UDP-N-acetyl-D-galactosamine [cytosol] + UMP [Golgi apparatus] <-> UDP-N-acetyl-D-galactosamine [Golgi apparatus] + UMP [cytosol]
   Genes: SLC35A2

2448. HMR_8857
   UDP-glucose [cytosol] + UMP [Golgi apparatus] <-> UDP-glucose [Golgi apparatus] + UMP [cytosol]
   Genes: ENSOARG00020001136 or SLC35A3 or SLC35D2

2449. HMR_4126
   UDP-xylose [endoplasmic reticulum] + UMP [cytosol] -> UDP-xylose [cytosol] + UMP [endoplasmic reticulum]
   Evidence: PMID 9759482

2450. HMR_4879
   UDP-glucose [cytosol] + UMP [endoplasmic reticulum] <-> UDP-glucose [endoplasmic reticulum] + UMP [cytosol]
   Evidence: PMID 9759482

2451. HMR_4878
   UDP-glucose [cytosol] <-> UDP-glucose [endoplasmic reticulum]
   Evidence: PMID 7050120

2452. HMR_4880
   UDP-glucuronate [cytosol] + UMP [endoplasmic reticulum] <-> UDP-glucuronate [endoplasmic reticulum] + UMP [cytosol]
   Genes: SLC35D1
   Evidence: PMID 9759482

2453. HMR_4123
   UDP-glucuronate [cytosol] <-> UDP-glucuronate [endoplasmic reticulum]
   Evidence: PMID 16611737, 18307097

2454. HMR_8369
   UDP-N-acetyl-D-galactosamine [cytosol] + UMP [endoplasmic reticulum] <-> UDP-N-acetyl-D-galactosamine [endoplasmic reticulum] + UMP [cytosol]
   Genes: SLC35D1

2455. HMR_8859
   UMP [cytosol] <-> UMP [endoplasmic reticulum]

2456. HMR_4881
   UDP-N-acetylglucosamine [cytosol] + UMP [endoplasmic reticulum] -> UDP-N-acetylglucosamine [endoplasmic reticulum] + UMP [cytosol]
   Genes: SLC35D2
   Evidence: PMID 12759756, 17466261, 9759482

2457. HMR 6385
   UDP-galactose [cytosol] + UMP [endoplasmic reticulum] -> UDP-galactose [endoplasmic reticulum] + UMP [cytosol]
   Genes: SLC35A2
   Evidence: PMID 12759756

2458. HMR 7437
   sialyl-Tn antigen [Golgi apparatus] -> sialyl-Tn antigen [cytosol]

2459. HMR 7184
   sialyl-Tn antigen [cytosol] <-> sialyl-Tn antigen [extracellular]

2460. HMR_7693
   CMP [Golgi apparatus] + CMP-N-acetylneuraminate [cytosol] <-> CMP [cytosol] + CMP-N-acetylneuraminate [Golgi apparatus]
   Genes: SLC35A1

2461. HMR_7694
   H+ [cytosol] + K+ [Golgi apparatus] <-> H+ [Golgi apparatus] + K+ [cytosol]
   Genes: SLC9A8 or SLC9A7

2462. HMR_7695
   H+ [cytosol] + Na+ [Golgi apparatus] <-> H+ [Golgi apparatus] + Na+ [cytosol]
   Genes: SLC9A8 or SLC9A7

2463. HMR_7740
   PAPS [cytosol] <-> PAPS [Golgi apparatus]
   Genes: SLC35B2

2464. HMR_7743
   GDP [cytosol] + H+ [cytosol] <-> GDP [Golgi apparatus] + H+ [Golgi apparatus]
   Genes: KPNA6 or XPO7 or XPO6

2465. HMR_7793
   H+ [cytosol] <-> H+ [Golgi apparatus]

2466. HMR 8084
   cGMP [cytosol] <-> cGMP [Golgi apparatus]

2467. HMR 8086
   cAMP [cytosol] <-> cAMP [Golgi apparatus]

2468. HMR_8153
   gal-glcnac-gal-globoside [cytosol] <-> gal-glcnac-gal-globoside [Golgi apparatus]

2469. HMR_8157
   sialyl(1,3)-sialyl(2,6)-galactosylgloboside [cytosol] <-> sialyl(1,3)-sialyl(2,6)-galactosylgloboside [Golgi apparatus]

2470. HMR_8160
   sialyl(2,3)-sialyl(2,6)-galactosylgloboside [cytosol] <-> sialyl(2,3)-sialyl(2,6)-galactosylgloboside [Golgi apparatus]

2471. HMR_8163
   disialylgalactosylgloboside [cytosol] <-> disialylgalactosylgloboside [Golgi apparatus]

2472. HMR_8195
   beta-GalNAc-globoside [cytosol] <-> beta-GalNAc-globoside [Golgi apparatus]

2473. HMR_8199
   alpha-GalNAc-globoside [cytosol] <-> alpha-GalNAc-globoside [Golgi apparatus]

2474. HMR_8205
   D-galactosyl-N-acylsphingosine [cytosol] <-> D-galactosyl-N-acylsphingosine [Golgi apparatus]

2475. HMR_8207
   sulfatide galactocerebroside [cytosol] <-> sulfatide galactocerebroside [Golgi apparatus]

2476. HMR_8213
   digalactosylceramidesulfate [cytosol] <-> digalactosylceramidesulfate [Golgi apparatus]

2477. HMR_8215
   digalactosylceramide [cytosol] <-> digalactosylceramide [Golgi apparatus]

2478. HMR_8222
   fucosyl-galactosylgloboside [cytosol] <-> fucosyl-galactosylgloboside [Golgi apparatus]

Subsystem: Transport reactions